A KEGG organism pathway
Organism: Natronobacterium gregoryi (Prokaryotes > Archaea > Methanobacteriota > Natronobacterium)
The steps and any description are KEGG's general ones. This genome's genes are matched to them by orthology.

[Genes]
* Natgr_1005: 5-formyltetrahydrofolate cyclo-ligase [K01934; EC 6.3.3.2]
* Natgr_3360: dihydrofolate reductase [K00287; EC 1.5.1.3]
* Natgr_3637: glycine/serine hydroxymethyltransferase [K00600; EC 2.1.2.1]
* Natgr_3361: thymidylate synthase [K00560; EC 2.1.1.45]

Name of this pathway: Folate transport and metabolism - Natronobacterium gregoryi
KEGG pathway nge04981
Class: Organismal Systems > Digestive system
